Oxidative phosphorylation - Lactococcus lactis subsp. lactis NCDO 2118
KEGG pathway llx00190
Organism: Lactococcus lactis subsp. lactis NCDO 2118 (Prokaryotes > Bacteria > Bacilli > Lactococcus)
Genes are placed on KEGG's reference pathway by orthology. The organism may not use every step.
Class: Metabolism > Energy metabolism

[Genes]
  noxA (NCDO2118_0835): NADH dehydrogenase [K03885; EC 1.6.5.9]
  noxB (NCDO2118_0836): NADH dehydrogenase [K03885; EC 1.6.5.9]
  cydA (NCDO2118_0719): Cytochrome D ubiquinol oxidase subunit I [K00425; EC 7.1.1.7]
  cydB (NCDO2118_0720): Cytochrome D ubiquinol oxidase subunit II [K00426; EC 7.1.1.7]
  atpA (NCDO2118_1873): ATP synthase subunit alpha [K02111; EC 7.1.2.2, 7.2.2.1]
  atpD (NCDO2118_1871): ATP synthase subunit beta [K02112; EC 7.1.2.2, 7.2.2.1]
  atpG (NCDO2118_1872): ATP synthase gamma chain [K02115]
  atpH (NCDO2118_1874): ATP synthase subunit delta [K02113]
  atpC (NCDO2118_1870): ATP synthase epsilon chain [K02114]
  atpB (NCDO2118_1876): ATP synthase subunit a [K02108]
  atpF (NCDO2118_1875): ATP synthase subunit b [K02109]
  atpE (NCDO2118_1877): ATP synthase subunit C [K02110]
  NCDO2118_0591: Inorganic pyrophosphatase [K01507; EC 3.6.1.1]
  ppaC (NCDO2118_1919): putative manganese-dependent inorganic pyrophosphatase [K15986; EC 3.6.1.1]

[Modules complete in this genome]
  F-type ATPase, prokaryotes and chloroplasts (M00157)
